Organism: Eragrostis curvula
Source: MapMan bin assignment (PLAZA 5.0)

Genes assigned to this bin (18):
EJB05_09232, EJB05_10856, EJB05_47509, EJB05_14018, EJB05_07593, EJB05_14021, EJB05_14022, EJB05_14015, EJB05_51743, EJB05_41293, EJB05_48298, EJB05_41159, EJB05_07592, EJB05_14024, EJB05_10870, EJB05_55510, EJB05_25846, EJB05_14020

MapMan bin: Multi-process regulation > UPR (Unfolded Protein Response) signalling > IRE1-bZIP60 pathway > regulatory mediator (SVB)
Identifier: 27.11.1.3
Parent bin: Multi-process regulation > UPR (Unfolded Protein Response) signalling > IRE1-bZIP60 pathway
